Organism: Chara braunii
Source: MapMan bin assignment (PLAZA 5.0)

Component (1):
CBR_g24398

Component ATG18 (2):
CBR_g6304, CBR_g78886

MapMan bin: Protein homeostasis > autophagy > phagophore expansion > membrane shuttling > ATG9-2-18 membrane-recruiting complex
Identifier: 19.3.3.5.1
Parent bin: Protein homeostasis > autophagy > phagophore expansion > membrane shuttling
Child terms with annotated genes: Protein homeostasis > autophagy > phagophore expansion > membrane shuttling > ATG9-2-18 membrane-recruiting complex > component ATG9 (1); Protein homeostasis > autophagy > phagophore expansion > membrane shuttling > ATG9-2-18 membrane-recruiting complex > component ATG18 (2)
